Murein Biosynthesis in Deinococcus murrayi DSM 11303
Subsystem of EMBL GEMs Deinococcus murrayi DSM 11303, a genome-scale metabolic model of Deinococcus murrayi DSM 11303. It holds 4 reactions and 3 genes.
The model file names no subsystems; reactions are grouped by the subsystem or pathway that their identifiers have in BiGG, VMH, KEGG or MetaCyc, so a group may be only a fragment of its pathway.

1. Murein polymerizing transglycosylase
   2 Undecaprenyl-diphospho-N-acetylmuramoyl-(N-acetylglucosamine)-L-ala-D-glu-meso-2,6-diaminopimeloyl-D-ala-D-ala [cytosol] => 2 H+ [cytosol] + 2 Undecaprenyl diphosphate [cytosol] + Two linked disacharide pentapeptide murein units (uncrosslinked, middle of chain) [periplasm]
   Genes: WP_027461295.1 or WP_051363525.1

2. Murein D,D-carboxypeptidase (murein5p5p) (periplasm), EC 3.4.16.4
   H2O + Two linked disacharide pentapeptide murein units (uncrosslinked, middle of chain) => D-Alanine + Two linked disacharide pentapeptide and tetrapeptide murein units (uncrosslinked, middle of chain)  (periplasm)
   Genes: WP_034409655.1

3. Murein D,D-carboxypeptidase (murein5p4p) (periplasm), EC 3.4.16.4
   H2O + Two linked disacharide pentapeptide and tetrapeptide murein units (uncrosslinked, middle of chain) => D-Alanine + Two linked disacharide tetrapeptide murein units (uncrosslinked, middle of chain)  (periplasm)
   Genes: WP_034409655.1

4. Murein L,D-carboxypeptidase (murein4p4p) (periplasm), EC 3.4.17.13
   H2O + Two linked disacharide tetrapeptide murein units (uncrosslinked, middle of chain) => D-Alanine + Two linked disacharide tetrapeptide and tripeptide murein units (uncrosslinked, middle of chain)  (periplasm)